Organism: Nocardioides panaciterrulae. Proteins placed by automatic annotation (unreviewed entries).

Member: UDP-glucose 4-epimerase (EC 5.1.3.2). Genes: BJZ21_000610 (A0A7Y9E3U5), BJZ21_002816 (A0A7Y9E7P2)
  UDP-alpha-D-glucose = UDP-alpha-D-galactose [RHEA:22168]

Pathway: galactose metabolism (carbohydrate metabolism) in Nocardioides panaciterrulae.
